Pathway: Monobactam biosynthesis - Cellulosimicrobium sp. TH-20
KEGG pathway cet00261
Organism: Cellulosimicrobium sp. TH-20 (Prokaryotes > Bacteria > Actinomycetota > Cellulosimicrobium)
Genes are placed on KEGG's reference pathway by orthology. The organism may not use every step.
Class: Metabolism > Biosynthesis of other secondary metabolites

[Reactions]
* L-Aspartate => 4-Phospho-L-aspartate. ATP + L-Aspartate <=> ADP + 4-Phospho-L-aspartate (R00480, EC 2.7.2.4). Catalysed by aspartate kinase: B8281_06700.
* Sulfate => Adenylyl sulfate. ATP + Sulfate <=> Diphosphate + Adenylyl sulfate (R00529, EC 2.7.7.4). Catalysed by sulfate adenylyltransferase subunit 1: B8281_17240; sulfate adenylyltransferase subunit 2: B8281_17235.
* Pyruvate + L-Aspartate 4-semialdehyde => (2S,4S)-4-Hydroxy-2,3,4,5-tetrahydrodipicolinate. L-Aspartate 4-semialdehyde + Pyruvate <=> (2S,4S)-4-Hydroxy-2,3,4,5-tetrahydrodipicolinate + H2O (R10147, EC 4.3.3.7). Catalysed by 4-hydroxy-tetrahydrodipicolinate synthase: B8281_14805, B8281_03215, B8281_09565.
* (2S,4S)-4-Hydroxy-2,3,4,5-tetrahydrodipicolinate => 2,3,4,5-Tetrahydrodipicolinate. 2,3,4,5-Tetrahydrodipicolinate + NAD+ + H2O <=> (2S,4S)-4-Hydroxy-2,3,4,5-tetrahydrodipicolinate + NADH + H+ (R04198, EC 1.17.1.8). Catalysed by 4-hydroxy-tetrahydrodipicolinate reductase: B8281_14845.
* (2S,4S)-4-Hydroxy-2,3,4,5-tetrahydrodipicolinate => 2,3,4,5-Tetrahydrodipicolinate. 2,3,4,5-Tetrahydrodipicolinate + NADP+ + H2O <=> (2S,4S)-4-Hydroxy-2,3,4,5-tetrahydrodipicolinate + NADPH + H+ (R04199, EC 1.17.1.8). Catalysed by 4-hydroxy-tetrahydrodipicolinate reductase: B8281_14845.

[Other genes on the map]
* B8281_06705: aspartate-semialdehyde dehydrogenase [K00133; EC 1.2.1.11]
